# beta-Alanine metabolism - Mycoavidus sp. B2-EB
KEGG pathway myco00410
Organism: Mycoavidus sp. B2-EB (Prokaryotes > Bacteria > Betaproteobacteria > Mycoavidus)
Projected from a reference pathway through KEGG orthologs, so not all of it need apply to this organism.
Class: Metabolism > Metabolism of other amino acids

## Reactions
  beta-Alanine => Pantothenate. ATP + (R)-Pantoate + beta-Alanine <=> AMP + Diphosphate + Pantothenate (R02473, EC 6.3.2.1). Catalysed by pantoate--beta-alanine ligase: panC (MPB2EB_0763).
  L-Aspartate => beta-Alanine. L-Aspartate <=> beta-Alanine + CO2 (R00489, EC 4.1.1.11). Catalysed by aspartate 1-decarboxylase: panD (MPB2EB_0762).
